Pathway: O-Antigen nucleotide sugar biosynthesis - Stenotrophomonas geniculata
KEGG pathway sgen00541
Organism: Stenotrophomonas geniculata (Prokaryotes > Bacteria > other Gammaproteobacteria > Stenotrophomonas)
Genes are placed on KEGG's reference pathway by orthology. The organism may not use every step.
Class: Metabolism > Glycan biosynthesis and metabolism

CMP-KDO biosynthesis, ribulose-5P => CMP-KDO (module M00063, complete in this genome)
(1) D-Ribulose 5-phosphate <=> D-Arabinose 5-phosphate. D-Arabinose 5-phosphate <=> D-Ribulose 5-phosphate (R01530, EC 5.3.1.13). Catalysed by arabinose-5-phosphate isomerase: RKE57_04790.
(2) D-Arabinose 5-phosphate => 3-Deoxy-D-manno-octulosonate 8-phosphate. 3-Deoxy-D-manno-octulosonate 8-phosphate + Orthophosphate <=> Phosphoenolpyruvate + D-Arabinose 5-phosphate + H2O (R03254, EC 2.5.1.55). Catalysed by 2-dehydro-3-deoxyphosphooctonate aldolase (KDO 8-P synthase): kdsA (RKE57_07775).
(3) 3-Deoxy-D-manno-octulosonate 8-phosphate => 3-Deoxy-D-manno-octulosonate. 3-Deoxy-D-manno-octulosonate 8-phosphate + H2O <=> 3-Deoxy-D-manno-octulosonate + Orthophosphate (R03350, EC 3.1.3.45). Catalysed by 3-deoxy-D-manno-octulosonate 8-phosphate phosphatase (KDO 8-P phosphatase): RKE57_04785.
(4) 3-Deoxy-D-manno-octulosonate => CMP-3-deoxy-D-manno-octulosonate. CTP + 3-Deoxy-D-manno-octulosonate <=> Diphosphate + CMP-3-deoxy-D-manno-octulosonate (R03351, EC 2.7.7.38). Catalysed by 3-deoxy-manno-octulosonate cytidylyltransferase (CMP-KDO synthetase): kdsB (RKE57_07470).

dTDP-L-Rha biosynthesis, Glc-1P => dTDP-L-Rha (module M00793, complete in this genome)
(1) D-Glucose 1-phosphate => dTDP-glucose. dTTP + D-Glucose 1-phosphate <=> Diphosphate + dTDP-glucose (R02328, EC 2.7.7.24). Catalysed by glucose-1-phosphate thymidylyltransferase: rfbA (RKE57_02400).
(2) dTDP-glucose => dTDP-4-oxo-6-deoxy-D-glucose. dTDP-glucose <=> dTDP-4-oxo-6-deoxy-D-glucose + H2O (R06513, EC 4.2.1.46). Catalysed by dTDP-glucose 4,6-dehydratase: rfbB (RKE57_02395).
(3) dTDP-4-oxo-6-deoxy-D-glucose <=> dTDP-4-dehydro-beta-L-rhamnose (R06514, EC 5.1.3.13). Catalysed by dTDP-4-dehydrorhamnose 3,5-epimerase: rfbC (RKE57_02405).
(4) dTDP-4-dehydro-beta-L-rhamnose => dTDP-L-rhamnose. dTDP-L-rhamnose + NADP+ <=> dTDP-4-dehydro-beta-L-rhamnose + NADPH + H+ (R02777, EC 1.1.1.133). Catalysed by dTDP-4-dehydrorhamnose reductase: rfbD (RKE57_02410).

UDP-GalNAcA biosynthesis, UDP-GlcNAc => UDP-GalNAcA (module M01036, partly present)
(1) UDP-N-acetyl-alpha-D-glucosamine => UDP-N-acetyl-2-amino-2-deoxy-D-glucuronate. UDP-N-acetyl-alpha-D-glucosamine + 2 NAD+ + H2O <=> UDP-N-acetyl-2-amino-2-deoxy-D-glucuronate + 2 NADH + 2 H+ (R00421, EC 1.1.1.136). Catalysed by UDP-N-acetyl-D-glucosamine/UDP-N-acetyl-D-galactosamine dehydrogenase: RKE57_07685.
(2) UDP-N-acetyl-2-amino-2-deoxy-D-glucuronate <=> UDP-N-acetyl-D-galactosaminuronic acid. Reaction R08706. No gene is listed for this step.
(3) From the substrate of step 1: UDP-N-acetyl-alpha-D-glucosamine => UDP-N-acetyl-D-galactosamine. Reaction R00418. No gene is listed for this step.
(4) UDP-N-acetyl-D-galactosamine => UDP-N-acetyl-D-galactosaminuronic acid. UDP-N-acetyl-D-galactosamine + 2 NAD+ + H2O <=> UDP-N-acetyl-D-galactosaminuronic acid + 2 NADH + 2 H+ (R06894, EC 1.1.1.-). Catalysed by UDP-N-acetyl-D-glucosamine/UDP-N-acetyl-D-galactosamine dehydrogenase: RKE57_07685.

Further reactions
  UDP-glucose => UDP-glucuronate. UDP-glucose + H2O + 2 NAD+ <=> UDP-glucuronate + 2 NADH + 2 H+ (R00286, EC 1.1.1.22). Catalysed by UDPglucose 6-dehydrogenase: RKE57_13700, RKE57_19765.
  dTDP-4-oxo-6-deoxy-D-glucose => dTDP-4-amino-4,6-dideoxy-D-galactose. dTDP-4-amino-4,6-dideoxy-D-galactose + 2-Oxoglutarate <=> dTDP-4-oxo-6-deoxy-D-glucose + L-Glutamate (R04438, EC 2.6.1.59). Catalysed by dTDP-4-amino-4,6-dideoxygalactose transaminase: rffA (RKE57_02365).
  UDP-N-acetyl-alpha-D-glucosamine <=> UDP-N-acetyl-D-mannosamine (R00420, EC 5.1.3.14). Catalysed by UDP-N-acetylglucosamine 2-epimerase (non-hydrolysing): wecB (RKE57_02660).
  D-Mannose 1-phosphate <=> GDP-mannose. GTP + D-Mannose 1-phosphate <=> Diphosphate + GDP-mannose (R00885, EC 2.7.7.13). Catalysed by mannose-1-phosphate guanylyltransferase / mannose-6-phosphate isomerase: RKE57_02415.
  D-Glucose 1-phosphate <=> UDP-glucose. UTP + D-Glucose 1-phosphate <=> Diphosphate + UDP-glucose (R00289, EC 2.7.7.9). Catalysed by UTP--glucose-1-phosphate uridylyltransferase: galU (RKE57_08825).
  N-Acetyl-alpha-D-glucosamine 1-phosphate => UDP-N-acetyl-alpha-D-glucosamine. UTP + N-Acetyl-alpha-D-glucosamine 1-phosphate <=> Diphosphate + UDP-N-acetyl-alpha-D-glucosamine (R00416, EC 2.7.7.23). Catalysed by bifunctional UDP-N-acetylglucosamine pyrophosphorylase / glucosamine-1-phosphate N-acetyltransferase: glmU (RKE57_18280).

Modules complete in this genome
  CMP-KDO biosynthesis, ribulose-5P => CMP-KDO (M00063)
  dTDP-L-Rha biosynthesis, Glc-1P => dTDP-L-Rha (M00793)
